Acetyl-CoA biosynthesis in Microbulbifer rhizosphaerae

Class: Metabolic intermediate biosynthesis. Proteins placed by automatic annotation (unreviewed entries).

Sub-pathway: acetyl-CoA from acetate
Step 1 of 2: acetate kinase (EC 2.7.2.1). Genes: ackA (FHS09_004108, A0A7W4ZCD4)
  acetate + ATP = acetyl phosphate + ADP [RHEA:11352]
